A KEGG organism pathway
Organism: Eubacterium callanderi (Prokaryotes > Bacteria > Clostridia > Eubacterium)
Projected from a reference pathway through KEGG orthologs, so not all of it need apply to this organism.

## Reactions
* L-Tyrosine <=> 3-(4-Hydroxyphenyl)pyruvate. L-Tyrosine + 2-Oxoglutarate <=> 3-(4-Hydroxyphenyl)pyruvate + L-Glutamate (R00734, EC 2.6.1.1, 2.6.1.9). Catalysed by aspartate aminotransferase: ELI_0170, ELI_1218; histidinol-phosphate aminotransferase: ELI_0360.
* 2,4-Dihydroxyhept-2-enedioate => Succinate semialdehyde. Succinate semialdehyde + Pyruvate <=> 2,4-Dihydroxyhept-2-enedioate (R01647, EC 4.1.2.52). Catalysed by 4-hydroxy-2-oxoheptanedioate aldolase: ELI_2935.

Name of this pathway: Tyrosine metabolism - Eubacterium callanderi
KEGG pathway elm00350
Class: Metabolism > Amino acid metabolism
